# Mismatch repair - Mixta hanseatica
KEGG pathway mhan03430
Organism: Mixta hanseatica (Prokaryotes > Bacteria > Enterobacteria > Mixta)
Genes are placed on KEGG's reference pathway by orthology. The organism may not use every step.
Only part of this genome's gene assignments is listed here.
Class: Genetic Information Processing > Replication and repair

Genes
  sbcB (K6958_13005): exodeoxyribonuclease I [K01141; EC 3.1.11.1]
  ligA (K6958_14505): NAD-dependent DNA ligase LigA [K01972; EC 6.5.1.2]
  ligB (K6958_19890): NAD-dependent DNA ligase LigB [K01972; EC 6.5.1.2]
  dnaE (K6958_04480): DNA polymerase III subunit alpha [K02337; EC 2.7.7.7]
  dnaN (K6958_00010): DNA polymerase III subunit beta [K02338; EC 2.7.7.7]
  K6958_02815: DNA polymerase III subunit chi [K02339; EC 2.7.7.7]
  holA (K6958_06600): DNA polymerase III subunit delta [K02340; EC 2.7.7.7]
  holB (K6958_08625): DNA polymerase III subunit delta' [K02341; EC 2.7.7.7]
  dnaQ (K6958_04645): DNA polymerase III subunit epsilon [K02342; EC 2.7.7.7]
  dnaX (K6958_06080): DNA polymerase III subunit gamma/tau [K02343; EC 2.7.7.7]
  K6958_03300: DNA polymerase III subunit psi [K02344; EC 2.7.7.7]
  K6958_11885: DNA polymerase III subunit theta [K02345; EC 2.7.7.7]
  K6958_20530: DNA polymerase III subunit theta [K02345; EC 2.7.7.7]
  K6958_20570: DNA polymerase III subunit theta [K02345; EC 2.7.7.7]
  mutS (K6958_16250): DNA mismatch repair protein MutS [K03555]
  mutL (K6958_17985): DNA mismatch repair protein MutL [K03572]
  mutH (K6958_16630): DNA mismatch repair protein MutH [K03573]
  xseA (K6958_15035): exodeoxyribonuclease VII large subunit [K03601; EC 3.1.11.6]
  xseB (K6958_05855): exodeoxyribonuclease VII small subunit [K03602; EC 3.1.11.6]
  uvrD (K6958_19080): DNA helicase II [K03657; EC 5.6.2.4]
  dam (K6958_01735): adenine-specific DNA-methyltransferase [K06223; EC 2.1.1.72]
  recJ (K6958_16770): single-stranded-DNA-specific exonuclease [K07462; EC 3.1.-.-]
  exoX (K6958_11890): exodeoxyribonuclease X [K10857; EC 3.1.11.-]
